Organism: Brassica rapa
Source: MapMan bin assignment (PLAZA 5.0)

Genes assigned to this bin (1):
- BraA01t00872Z

MapMan bin: Photosynthesis > photophosphorylation > photosystem II > assembly > regulatory protein (Psb28)
Identifier: 1.1.1.3.9
Parent bin: Photosynthesis > photophosphorylation > photosystem II > assembly
